MapMan bin: Protein modification > phosphorylation > STE protein kinase superfamily > protein kinase (MAP4K)
Species: Brassica napus
Database: MapMan bin assignment (PLAZA 5.0)
Identifier: 18.4.2.3
Parent bin: Protein modification > phosphorylation > STE protein kinase superfamily

Genes assigned to this bin (29):
C05p52010, C02p42190, C06p14490, A07p36810, A03p06730, A02p02690, A02p16520, A02p26500, A05p34250, C02p07260, C06p53490, C06p29760, C03p07750, A07p35550, C09p62420, C02p27690, C02p26170, A02p15720, C09p36060, A05p18560, A07p44650, A09p28500, A07p27030, C06p44290, A10p23950,
C06p40690, A08p11130, A01p15360, C01p19310
